Organism: Sapientia aquatica. Proteins placed by automatic annotation (unreviewed entries).

Sub-pathway: UDP-N-acetyl-alpha-D-glucosamine from N-acetyl-alpha-D-glucosamine 1-phosphate
Step 1 of 1: UDP-N-acetylglucosamine diphosphorylase (EC 2.7.7.23); glucosamine-1-phosphate N-acetyltransferase (EC 2.3.1.157). Genes: glmU (E2I14_10180, A0A4V3AUS4)
  N-acetyl-alpha-D-glucosamine 1-phosphate + UTP + H(+) = UDP-N-acetyl-alpha-D-glucosamine + diphosphate [RHEA:13509]
  alpha-D-glucosamine 1-phosphate + acetyl-CoA = N-acetyl-alpha-D-glucosamine 1-phosphate + CoA + H(+) [RHEA:13725]

Pathway: UDP-N-acetyl-alpha-D-glucosamine biosynthesis (nucleotide-sugar biosynthesis) in Sapientia aquatica.
